Alpha-ribazole biosynthesis in Paracoccus methylarcula

Class: Nucleoside biosynthesis. Proteins placed by automatic annotation (unreviewed entries).

Sub-pathway: alpha-ribazole from 5,6-dimethylbenzimidazole
Step 1 of 2: nicotinate-nucleotide--dimethylbenzimidazole phosphoribosyltransferase (EC 2.4.2.21). Genes: cobT (A7A09_015165, A0A422QV02)
  5,6-dimethylbenzimidazole + nicotinate beta-D-ribonucleotide = alpha-ribazole 5'-phosphate + nicotinate + H(+) [RHEA:11196]
